Phosphatidylinositol phosphate biosynthesis in Streptomyces bungoensis

Class: Phospholipid metabolism. Proteins placed by automatic annotation (unreviewed entries).

Member. Genes: AQJ66_14720 (A0A101T2Y9)
  1,2-di-(9Z-octadecenoyl)-sn-glycero-3-cytidine-5'-diphosphate + 1D-myo-inositol 3-phosphate = 1,2-di-(9Z-octadecenoyl)-sn-glycero-3-phospho-(1D-myo-inositol-3-phosphate) + CMP + H(+) [RHEA:61216]
  a CDP-1,2-diacyl-sn-glycerol + 1D-myo-inositol 3-phosphate = a 1,2-diacyl-sn-glycero-3-phospho-(1D-myo-inositol-3-phosphate) + CMP + H(+) [RHEA:60504]
